A KEGG organism pathway
Organism: Orcinus orca (killer whale) (Eukaryotes > Animals > Mammals > Artiodactyla)
Genes are placed on KEGG's reference pathway by orthology. The organism may not use every step.

Genes
- CXCR4 (101270504): C-X-C chemokine receptor type 4 [K04189]
- CD4 (101285114): T-cell surface glycoprotein CD4 [K06454]
- CD209 (101288338): CD209 antigen [K06563]

This pathway is Virion - Human immunodeficiency virus - Orcinus orca (killer whale).
KEGG pathway oor03260
Class: Genetic Information Processing > Information processing in viruses
